FMN biosynthesis in Aquimarina brevivitae

Class: Cofactor biosynthesis. Proteins placed by automatic annotation (unreviewed entries).

Sub-pathway: FMN from riboflavin (ATP route)
Step 1 of 1: riboflavin kinase (EC 2.7.1.26); FAD synthase (EC 2.7.7.2). Genes: EV197_0219 (A0A4Q7PEZ7)
  riboflavin + ATP = FMN + ADP + H(+) [RHEA:14357]
  FMN + ATP + H(+) = FAD + diphosphate [RHEA:17237]
